L-leucine biosynthesis in Hymenobacter glacialis

Class: Amino-acid biosynthesis. Proteins placed by automatic annotation (unreviewed entries).

Sub-pathway: L-leucine from 3-methyl-2-oxobutanoate
Step 4 of 4: branched-chain-amino-acid transaminase (EC 2.6.1.42). Genes: BEN48_05280 (A0A1G1SUR4)
  L-valine + 2-oxoglutarate = 3-methyl-2-oxobutanoate + L-glutamate [RHEA:24813]
  L-leucine + 2-oxoglutarate = 4-methyl-2-oxopentanoate + L-glutamate [RHEA:18321]
  L-isoleucine + 2-oxoglutarate = (S)-3-methyl-2-oxopentanoate + L-glutamate [RHEA:24801]
